MapMan bin: Protein biosynthesis > ribosome biogenesis > small ribosomal subunit (SSU) > SSU proteome > component RPS11
Species: Digitaria exilis
Database: MapMan bin assignment (PLAZA 5.0)
Identifier: 17.1.3.1.12
Parent bin: Protein biosynthesis > ribosome biogenesis > small ribosomal subunit (SSU) > SSU proteome

Genes assigned to this bin (6):
- Dexi1A01G0020350
- Dexi1B01G0019030
- Dexi7A01G0011720
- Dexi7A01G0018600
- Dexi7B01G0012410
- Dexi7B01G0019350
